XMP biosynthesis via de novo pathway in Takifugu flavidus

Class: Purine metabolism. Proteins placed by automatic annotation (unreviewed entries).

Sub-pathway: XMP from IMP
Step 1 of 1: IMP dehydrogenase (EC 1.1.1.205). Genes: IMPDH (D4764_08G0003920, A0A5C6MNU3), IMPDH (D4764_22G0003650, A0A5C6NCU4), IMPDH (D4764_13G0010790, A0A5C6PDS0)
  IMP + NAD(+) + H2O = XMP + NADH + H(+) [RHEA:11708]
